Transport in Candidatus Odyssella acanthamoebae
Subsystem of KBase model GCF_000742835.1, a genome-scale metabolic model of Candidatus Odyssella acanthamoebae. It holds 58 reactions and 32 genes.
The model file names no subsystems; reactions are grouped by the subsystem or pathway that their identifiers have in BiGG, VMH, KEGG or MetaCyc, so a group may be only a fragment of its pathway.

1. ADNt2r
   H+ [extracellular space] + Adenosine [extracellular space] ⇌ H+ [cytosol] + Adenosine [cytosol]
   Genes: ID47_RS11085

2. L-methionine R-oxide transport via ABC system
   H2O [cytosol] + ATP [cytosol] + L-methionine R-oxide [extracellular space] → ADP [cytosol] + Phosphate [cytosol] + H+ [cytosol] + L-methionine R-oxide [cytosol]
   Genes: ID47_RS02335 and ID47_RS02340

3. Lead (Pb+2) ABC transporter
   H2O [cytosol] + ATP [cytosol] + Pb [cytosol] → ADP [cytosol] + Phosphate [cytosol] + H+ [cytosol] + Pb [extracellular space]
   Genes: ID47_RS04485 and ID47_RS10705 and ID47_RS00115 and ID47_RS00095 and ID47_RS10695

4. oligopeptide-transporting ATPase, EC 3.6.3.23, 3.A.1.5.-
   H2O [cytosol] + ATP [cytosol] + L-alanylglycine [extracellular space] → ADP [cytosol] + Phosphate [cytosol] + H+ [cytosol] + L-alanylglycine [cytosol]
   Genes: ID47_RS00175

5. deoxyuridine transport in via proton symport
   H+ [extracellular space] + Deoxyuridine [extracellular space] ⇌ H+ [cytosol] + Deoxyuridine [cytosol]
   Genes: ID47_RS11085

6. Dipeptide transport via ABC system (ala-thr), EC 3.A.1.5.-
   H2O [cytosol] + ATP [cytosol] + ala-L-Thr-L [extracellular space] → ADP [cytosol] + Phosphate [cytosol] + H+ [cytosol] + ala-L-Thr-L [cytosol]
   Genes: ID47_RS00175

7. Dipeptide transport via ABC system (ala-glu), EC 3.A.1.5.-
   H2O [cytosol] + ATP [cytosol] + ala-L-glu-L [extracellular space] → ADP [cytosol] + Phosphate [cytosol] + H+ [cytosol] + ala-L-glu-L [cytosol]
   Genes: ID47_RS00175

8. INSt2r
   H+ [extracellular space] + Inosine [extracellular space] ⇌ H+ [cytosol] + Inosine [cytosol]
   Genes: ID47_RS11085

9. Transport of cytidine, extracellular
   H+ [extracellular space] + Cytidine [extracellular space] ⇌ H+ [cytosol] + Cytidine [cytosol]
   Genes: ID47_RS11085

10. glycerol-3-phosphate transport in via proton symport
   H+ [extracellular space] + Glycerol-3-phosphate [extracellular space] ⇌ H+ [cytosol] + Glycerol-3-phosphate [cytosol]
   Genes: ID47_RS03335

11. Transport of thymidine, extracellular
   H+ [extracellular space] + Thymidine [extracellular space] ⇌ H+ [cytosol] + Thymidine [cytosol]
   Genes: ID47_RS11085

12. Branched chain amino acid:H+ symporter (Leucine)
   H+ [extracellular space] + L-Leucine [extracellular space] ⇌ H+ [cytosol] + L-Leucine [cytosol]
   Genes: ID47_RS09625

13. oligopeptide-transporting ATPase, EC 3.6.3.23, 3.A.1.5.-
   H2O [cytosol] + ATP [cytosol] + Cys-Gly [extracellular space] → ADP [cytosol] + Phosphate [cytosol] + H+ [cytosol] + Cys-Gly [cytosol]
   Genes: ID47_RS00175

14. oligopeptide-transporting ATPase, EC 3.6.3.23, 3.A.1.5.-
   H2O [cytosol] + ATP [cytosol] + Gly-Met [extracellular space] → ADP [cytosol] + Phosphate [cytosol] + H+ [cytosol] + Gly-Met [cytosol]
   Genes: ID47_RS00175

15. cytochrome oxidase bo3 (ubiquinol-8: 2.5 protons)
   0.5 O2 [cytosol] + 2.5 H+ [cytosol] + Ubiquinol-8 [cytosol] → H2O [cytosol] + 2.5 H+ [extracellular space] + Ubiquinone-8 [cytosol]
   Genes: (ID47_RS02995 and ID47_RS03000) or ID47_RS05880 or (ID47_RS07875 and ID47_RS07880)

16. Transport of deoxyadenosine, extracellular
   H+ [extracellular space] + Deoxyadenosine [extracellular space] ⇌ H+ [cytosol] + Deoxyadenosine [cytosol]
   Genes: ID47_RS11085

17. Hexadecanoate transport via proton symport
   H+ [extracellular space] + Palmitate [extracellular space] ⇌ H+ [cytosol] + Palmitate [cytosol]
   Genes: ID47_RS07320

18. oligopeptide-transporting ATPase, EC 3.6.3.23, 3.A.1.5.-
   H2O [cytosol] + ATP [cytosol] + ala-L-asp-L [extracellular space] → ADP [cytosol] + Phosphate [cytosol] + H+ [cytosol] + ala-L-asp-L [cytosol]
   Genes: ID47_RS00175

19. Transport of deoxycytidine, extracellular
   H+ [extracellular space] + Deoxycytidine [extracellular space] ⇌ H+ [cytosol] + Deoxycytidine [cytosol]
   Genes: ID47_RS11085

20. Branched chain amino acid:H+ symporter (Isoleucine)
   H+ [extracellular space] + L-Isoleucine [extracellular space] ⇌ H+ [cytosol] + L-Isoleucine [cytosol]
   Genes: ID47_RS09625

21. Gly-Phe ABC transporters, EC 3.A.1.5.-
   H2O [cytosol] + ATP [cytosol] + Gly-Phe [extracellular space] → ADP [cytosol] + Phosphate [cytosol] + H+ [cytosol] + Gly-Phe [cytosol]
   Genes: ID47_RS00175

22. Gly-Cys ABC transporters, EC 3.A.1.5.-
   H2O [cytosol] + ATP [cytosol] + Gly-Cys [extracellular space] → ADP [cytosol] + Phosphate [cytosol] + H+ [cytosol] + Gly-Cys [cytosol]
   Genes: ID47_RS00175

23. deoxyguanosine transport in via proton symport
   H+ [extracellular space] + Deoxyguanosine [extracellular space] ⇌ H+ [cytosol] + Deoxyguanosine [cytosol]
   Genes: ID47_RS11085

24. oligopeptide-transporting ATPase, EC 3.6.3.23, 3.A.1.5.-
   H2O [cytosol] + ATP [cytosol] + Gly-Gln [extracellular space] → ADP [cytosol] + Phosphate [cytosol] + H+ [cytosol] + Gly-Gln [cytosol]
   Genes: ID47_RS00175

25. deoxyinosine transport in via proton symport
   H+ [extracellular space] + Deoxyinosine [extracellular space] ⇌ H+ [cytosol] + Deoxyinosine [cytosol]
   Genes: ID47_RS11085

26. Mg2+-importing ATPase, EC 3.6.3.2, 7.2.2.m
   H2O [cytosol] + ATP [cytosol] + Mg [extracellular space] → ADP [cytosol] + Phosphate [cytosol] + H+ [cytosol] + Mg [cytosol]

27. Na+/malate symporter
   L-Malate [extracellular space] + Na+ [extracellular space] ⇌ L-Malate [cytosol] + Na+ [cytosol]
   Genes: ID47_RS04165

28. Maltose permease MAL31, EC 2.A.56.-.-
   H+ [extracellular space] + L-Malate [extracellular space] ⇌ H+ [cytosol] + L-Malate [cytosol]
   Genes: ID47_RS04165

29. ZN2t4
   Zn2+ [cytosol] + H+ [extracellular space] + K+ [extracellular space] ⇌ Zn2+ [extracellular space] + H+ [cytosol] + K+ [cytosol]
   Genes: ID47_RS09440

30. Gly-Try ABC transporters, EC 3.A.1.5.-
   H2O [cytosol] + ATP [cytosol] + Gly-Tyr [extracellular space] → ADP [cytosol] + Phosphate [cytosol] + H+ [cytosol] + Gly-Tyr [cytosol]
   Genes: ID47_RS00175

31. Proton sodium antiport
   H+ [cytosol] + Na+ [extracellular space] ⇌ H+ [extracellular space] + Na+ [cytosol]
   Genes: ID47_RS02570

32. Tetradecanoate transport via proton symport
   H+ [extracellular space] + Myristic acid [extracellular space] ⇌ H+ [cytosol] + Myristic acid [cytosol]
   Genes: ID47_RS07320

33. L-methionine S-oxide transport via ABC system
   H2O [cytosol] + ATP [cytosol] + L-Methionine S-oxide [extracellular space] → ADP [cytosol] + Phosphate [cytosol] + H+ [cytosol] + L-Methionine S-oxide [cytosol]
   Genes: ID47_RS02335 and ID47_RS02340

34. Transport of a-ketoglutarate, extracellular, EC 2.A.1.6.-
   2-Oxoglutarate [extracellular space] + H+ [extracellular space] ⇌ 2-Oxoglutarate [cytosol] + H+ [cytosol]
   Genes: ID47_RS04165

35. oligopeptide-transporting ATPase, EC 3.6.3.23, 3.A.1.5.-
   H2O [cytosol] + ATP [cytosol] + Ala-Leu [extracellular space] → ADP [cytosol] + Phosphate [cytosol] + H+ [cytosol] + Ala-Leu [cytosol]
   Genes: ID47_RS00175

36. cadminum transport out via antiport
   H+ [extracellular space] + K+ [extracellular space] + Cd2+ [cytosol] ⇌ H+ [cytosol] + K+ [cytosol] + Cd2+ [extracellular space]
   Genes: ID47_RS09440

37. oligopeptide-transporting ATPase, EC 3.6.3.23
   H2O [cytosol] + ATP [cytosol] + gly-asp-L [extracellular space] → ADP [cytosol] + Phosphate [cytosol] + H+ [cytosol] + gly-asp-L [cytosol]
   Genes: ID47_RS00175

38. Dipeptide transport via ABC system (gly-pro-L), EC 3.A.1.5.-
   H2O [cytosol] + ATP [cytosol] + gly-pro-L [extracellular space] → ADP [cytosol] + Phosphate [cytosol] + H+ [cytosol] + gly-pro-L [cytosol]
   Genes: ID47_RS00175

39. cytochrome-c oxidase (H+/e- = 2), EC 1.9.3.1
   0.5 O2 [cytosol] + 6 H+ [cytosol] + 2 Cytochrome c2+ [cytosol] ⇌ H2O [cytosol] + 4 H+ [extracellular space] + 2 Cytochrome c3+ [cytosol]
   Genes: ID47_RS05930 and ID47_RS02900 and ID47_RS02905

40. Gly-Leu ABC transporters, EC 3.A.1.5.-
   H2O [cytosol] + ATP [cytosol] + Gly-Leu [extracellular space] → ADP [cytosol] + Phosphate [cytosol] + H+ [cytosol] + Gly-Leu [cytosol]
   Genes: ID47_RS00175

41. TYRt6, EC 2.A.3.1.-
   H+ [extracellular space] + L-Tyrosine [extracellular space] ⇌ H+ [cytosol] + L-Tyrosine [cytosol]
   Genes: ID47_RS00400 and ID47_RS00395

42. O2 transport via diffusion
   O2 [extracellular space] ⇌ O2 [cytosol]

43. Dipeptide transport via ABC system (gly-glu)
   H2O [cytosol] + ATP [cytosol] + gly-glu-L [extracellular space] → ADP [cytosol] + Phosphate [cytosol] + H+ [cytosol] + gly-glu-L [cytosol]
   Genes: ID47_RS00175

44. L-valine transport in via proton symport
   H+ [extracellular space] + L-Valine [extracellular space] ⇌ H+ [cytosol] + L-Valine [cytosol]
   Genes: ID47_RS09625

45. oligopeptide-transporting ATPase, EC 3.6.3.23, 3.A.1.5.-
   H2O [cytosol] + ATP [cytosol] + Ala-Gln [extracellular space] → ADP [cytosol] + Phosphate [cytosol] + H+ [cytosol] + Ala-Gln [cytosol]
   Genes: ID47_RS00175

46. Dipeptide transport via ABC system (met-ala), EC 3.A.1.5.-
   H2O [cytosol] + ATP [cytosol] + met-L-ala-L [extracellular space] → ADP [cytosol] + Phosphate [cytosol] + H+ [cytosol] + met-L-ala-L [cytosol]
   Genes: ID47_RS00175

47. Dipeptide transport via ABC system (gly-asn), EC 3.A.1.5.-
   H2O [cytosol] + ATP [cytosol] + gly-asn-L [extracellular space] → ADP [cytosol] + Phosphate [cytosol] + H+ [cytosol] + gly-asn-L [cytosol]
   Genes: ID47_RS00175

48. Octadecanoate transport via proton symport
   H+ [extracellular space] + ocdca [extracellular space] ⇌ H+ [cytosol] + ocdca [cytosol]
   Genes: ID47_RS07320

49. oligopeptide-transporting ATPase, EC 3.6.3.23, 3.A.1.5.-
   H2O [cytosol] + ATP [cytosol] + Ala-His [extracellular space] → ADP [cytosol] + Phosphate [cytosol] + H+ [cytosol] + Ala-His [cytosol]
   Genes: ID47_RS00175

50. CO2 transporter via diffusion
   CO2 [extracellular space] ⇌ CO2 [cytosol]

51. chlorideion transport out via diffusion
   Cl- [extracellular space] → Cl- [cytosol]

52. sulfate transport in via proton symport, EC 2.A.53.-.-
   Sulfate [extracellular space] + H+ [extracellular space] → Sulfate [cytosol] + H+ [cytosol]

53. cobalt transport in/out via permease (no H+)
   Co2+ [extracellular space] → Co2+ [cytosol]

54. Ammonia transport via diffusion
   NH3 [extracellular space] → NH3 [cytosol]

55. Copper transport via ABC system
   H2O [cytosol] + ATP [cytosol] + Cu2+ [extracellular space] → ADP [cytosol] + Phosphate [cytosol] + Cu2+ [cytosol] + H+ [cytosol]
   Genes: ID47_RS04485 and ID47_RS10705 and ID47_RS00115 and ID47_RS00095 and ID47_RS10695

56. Copper-transporting ATPase, EC 3.6.3.-, 3.6.3.4, 3.A.3.-.-
   H2O [cytosol] + ATP [cytosol] + Cu2+ [cytosol] → ADP [cytosol] + Phosphate [cytosol] + Cu2+ [extracellular space] + H+ [cytosol]
   Genes: ID47_RS04485 and ID47_RS10705 and ID47_RS00115 and ID47_RS00095 and ID47_RS10695

57. EX_pro_L_e
   L-Proline [cytosol] ⇌ L-Proline [extracellular space]
   Genes: ID47_RS09285 and ID47_RS04000 and ID47_RS04335 and ID47_RS11330 and ID47_RS10405 and ID47_RS09970 and ID47_RS03430

58. L-proline transport in via proton symport
   H+ [extracellular space] + L-Proline [extracellular space] ⇌ H+ [cytosol] + L-Proline [cytosol]
   Genes: ID47_RS09285 and ID47_RS04000 and ID47_RS04335 and ID47_RS11330 and ID47_RS10405 and ID47_RS09970 and ID47_RS03430

Genes: ID47_RS11085, ID47_RS02335, ID47_RS02340, ID47_RS04485, ID47_RS10705, ID47_RS00115, ID47_RS00095, ID47_RS10695, ID47_RS00175, ID47_RS03335, ID47_RS09625, ID47_RS02995, ID47_RS03000, ID47_RS05880, ID47_RS07875, ID47_RS07880, ID47_RS07320, ID47_RS04165, ID47_RS09440, ID47_RS09285, ID47_RS04000, ID47_RS04335, ID47_RS11330, ID47_RS10405, ID47_RS09970, ID47_RS03430, ID47_RS02570, ID47_RS05930, ID47_RS02900, ID47_RS02905, ID47_RS00400, ID47_RS00395